Organism: Parerythrobacter jejuensis. Proteins placed by automatic annotation (unreviewed entries).

Sub-pathway: 2-hydroxy-3-oxobutyl phosphate from D-ribulose 5-phosphate
Step 1 of 1: 3,4-dihydroxy-2-butanone-4-phosphate synthase (EC 4.1.99.12). Genes: ribB (GRI94_10755, A0A845ASE2)
  D-ribulose 5-phosphate = (2S)-2-hydroxy-3-oxobutyl phosphate + formate + H(+) [RHEA:18457]

Sub-pathway: 5-amino-6-(D-ribitylamino)uracil from GTP
Step 1 of 4: GTP cyclohydrolase II (EC 3.5.4.25). Genes: ribA (GRI94_04840, A0A845ANW6)
  GTP + 4 H2O = 2,5-diamino-6-hydroxy-4-(5-phosphoribosylamino)-pyrimidine + formate + 2 phosphate + 3 H(+) [RHEA:23704]
Step 2 of 4: diaminohydroxyphosphoribosylaminopyrimidine deaminase (EC 3.5.4.26); 5-amino-6-(5-phosphoribosylamino)uracil reductase (EC 1.1.1.193). Genes: ribD (GRI94_05955, A0A845AS77)
  2,5-diamino-6-hydroxy-4-(5-phosphoribosylamino)-pyrimidine + H2O + H(+) = 5-amino-6-(5-phospho-D-ribosylamino)uracil + NH4(+) [RHEA:21868]
  5-amino-6-(5-phospho-D-ribitylamino)uracil + NADP(+) = 5-amino-6-(5-phospho-D-ribosylamino)uracil + NADPH + H(+) [RHEA:17845]

Sub-pathway: riboflavin from 2-hydroxy-3-oxobutyl phosphate and 5-amino-6-(D-ribitylamino)uracil
Step 1 of 2: 6,7-dimethyl-8-ribityllumazine synthase (EC 2.5.1.78). Genes: ribH (GRI94_10750, A0A845AUW9)
  (2S)-2-hydroxy-3-oxobutyl phosphate + 5-amino-6-(D-ribitylamino)uracil = 6,7-dimethyl-8-(1-D-ribityl)lumazine + phosphate + 2 H2O + H(+) [RHEA:26152]

Pathway: riboflavin biosynthesis (cofactor biosynthesis) in Parerythrobacter jejuensis.
